Organism: Fusobacterium necrogenes. Proteins placed by automatic annotation (unreviewed entries).

Sub-pathway: FAD from FMN
Step 1 of 1: FAD synthase (EC 2.7.7.2); riboflavin kinase (EC 2.7.1.26). Genes: ribF (NCTC10723_01115, A0A377GYP3)
  FMN + ATP + H(+) = FAD + diphosphate [RHEA:17237]
  riboflavin + ATP = FMN + ADP + H(+) [RHEA:14357]

Pathway: FAD biosynthesis (cofactor biosynthesis) in Fusobacterium necrogenes.
